Clusters of the STRING functional association network
Organism: Streptoalloteichus hindustanus

Mixed, incl. Glycerophospholipid metabolism, and Alkaline phosphatase activity: SHE79504.1 (Glycerophosphoryl diester phosphodiesterase family protein); SHE55042.1 (Glycerophosphoryl diester phosphodiesterase); SHE57482.1 (Undecaprenyl-diphosphatase); SHE61032.1 (Hypothetical protein); SHE62678.1 (Uncharacterized conserved protein); SHE64650.1 (Undecaprenyl-diphosphatase); SHE66564.1 (Glycerophosphoryl diester phosphodiesterase); SHE68708.1 (L-2-hydroxyglutarate oxidase); SHE69559.1 (Endonuclease/Exonuclease/phosphatase family protein); SHE75734.1 (1-acyl-sn-glycerol-3-phosphate acyltransferase); SHE99242.1 (Glycerol uptake facilitator protein); glpK (Glycerol kinase); SHE99306.1 (Glycerol-3-phosphate dehydrogenase); SHF05349.1 (Undecaprenyl-diphosphatase); SHF05708.1 (Diacylglycerol kinase); SHF26957.1 (PAP2 superfamily protein); SHF34877.1 (1-acyl-sn-glycerol-3-phosphate acyltransferases); SHF40467.1 (1-acyl-sn-glycerol-3-phosphate acyltransferase); SHF44310.1 (Alkaline phosphatase D); SHF67033.1 (Glycerophosphoryl diester phosphodiesterase); SHF68193.1 (Phospholipase C); SHF84580.1 (3-phytase); SHG02643.1 (Dihydroxyacetone kinase DhaK subunit); SHG02672.1 (Dihydroxyacetone kinase DhaL subunit); SHG02701.1 (Phosphocarrier protein HPr /dihydroxyacetone kinase DhaM subunit); SHG06423.1 (1-acyl-sn-glycerol-3-phosphate acyltransferase); gpsA (Glycerol 3-phosphate dehydrogenase (NAD(P)+)); SHG09086.1 (Phosphatidate cytidylyltransferase); SHG13672.1 (Alkaline phosphatase D); uppP (Undecaprenyl-diphosphatase); SHG27225.1 (Alkaline phosphatase); aprZ (Alkaline phosphatase); SHG48953.1 (Glycerol-3-phosphate dehydrogenase); SHG48992.1 (Glycerol uptake facilitator protein); glpK-2 (Glycerol kinase); SHG63483.1 (1-acyl-sn-glycerol-3-phosphate acyltransferase); SHG82245.1 (Alkaline phosphatase); SHH00632.1 (Alkyldihydroxyacetonephosphate synthase); SHH00694.1 (Glycerol-3-phosphate dehydrogenase); SHH01487.1 (Tetratricopeptide repeat-containing protein)
Glycerolipid metabolism, and glycerol-3-phosphate dehydrogenase complex: SHE57482.1 (Undecaprenyl-diphosphatase); SHE64650.1 (Undecaprenyl-diphosphatase); SHE68708.1 (L-2-hydroxyglutarate oxidase); SHE75734.1 (1-acyl-sn-glycerol-3-phosphate acyltransferase); SHE99242.1 (Glycerol uptake facilitator protein); glpK (Glycerol kinase); SHE99306.1 (Glycerol-3-phosphate dehydrogenase); SHF05349.1 (Undecaprenyl-diphosphatase); SHF05708.1 (Diacylglycerol kinase); SHF26957.1 (PAP2 superfamily protein); SHF34877.1 (1-acyl-sn-glycerol-3-phosphate acyltransferases); SHF40467.1 (1-acyl-sn-glycerol-3-phosphate acyltransferase); SHF68193.1 (Phospholipase C); SHG02643.1 (Dihydroxyacetone kinase DhaK subunit); SHG02672.1 (Dihydroxyacetone kinase DhaL subunit); SHG02701.1 (Phosphocarrier protein HPr /dihydroxyacetone kinase DhaM subunit); SHG06423.1 (1-acyl-sn-glycerol-3-phosphate acyltransferase); gpsA (Glycerol 3-phosphate dehydrogenase (NAD(P)+)); SHG09086.1 (Phosphatidate cytidylyltransferase); uppP (Undecaprenyl-diphosphatase); SHG48953.1 (Glycerol-3-phosphate dehydrogenase); SHG48992.1 (Glycerol uptake facilitator protein); glpK-2 (Glycerol kinase); SHG63483.1 (1-acyl-sn-glycerol-3-phosphate acyltransferase); SHH00632.1 (Alkyldihydroxyacetonephosphate synthase); SHH00694.1 (Glycerol-3-phosphate dehydrogenase)
Mixed, incl. glycerol-3-phosphate metabolic process, and Phosphatidic acid metabolic process: SHE68708.1 (L-2-hydroxyglutarate oxidase); SHE75734.1 (1-acyl-sn-glycerol-3-phosphate acyltransferase); SHE99242.1 (Glycerol uptake facilitator protein); glpK (Glycerol kinase); SHE99306.1 (Glycerol-3-phosphate dehydrogenase); SHF05708.1 (Diacylglycerol kinase); SHF34877.1 (1-acyl-sn-glycerol-3-phosphate acyltransferases); SHF40467.1 (1-acyl-sn-glycerol-3-phosphate acyltransferase); SHG02643.1 (Dihydroxyacetone kinase DhaK subunit); SHG02672.1 (Dihydroxyacetone kinase DhaL subunit); SHG02701.1 (Phosphocarrier protein HPr /dihydroxyacetone kinase DhaM subunit); SHG06423.1 (1-acyl-sn-glycerol-3-phosphate acyltransferase); gpsA (Glycerol 3-phosphate dehydrogenase (NAD(P)+)); SHG09086.1 (Phosphatidate cytidylyltransferase); SHG48953.1 (Glycerol-3-phosphate dehydrogenase); SHG48992.1 (Glycerol uptake facilitator protein); glpK-2 (Glycerol kinase); SHG63483.1 (1-acyl-sn-glycerol-3-phosphate acyltransferase); SHH00632.1 (Alkyldihydroxyacetonephosphate synthase); SHH00694.1 (Glycerol-3-phosphate dehydrogenase)
glycerol-3-phosphate metabolic process, and Aquaporin-like: SHE99242.1 (Glycerol uptake facilitator protein); glpK (Glycerol kinase); SHE99306.1 (Glycerol-3-phosphate dehydrogenase); SHG48953.1 (Glycerol-3-phosphate dehydrogenase); SHG48992.1 (Glycerol uptake facilitator protein); glpK-2 (Glycerol kinase); SHH00694.1 (Glycerol-3-phosphate dehydrogenase)
Large ribosomal subunit, and Large ribosomal subunit rRNA binding: rplJ (LSU ribosomal protein L10P); rpmD (LSU ribosomal protein L30P); rplF (Large subunit ribosomal protein L6); rplN (LSU ribosomal protein L14P); SHF61466.1 (PELOTA RNA binding domain-containing protein)
Phosphatidic acid metabolic process, and Cytidylyltransferase activity: SHE75734.1 (1-acyl-sn-glycerol-3-phosphate acyltransferase); SHF40467.1 (1-acyl-sn-glycerol-3-phosphate acyltransferase); gpsA (Glycerol 3-phosphate dehydrogenase (NAD(P)+)); SHG09086.1 (Phosphatidate cytidylyltransferase); SHG63483.1 (1-acyl-sn-glycerol-3-phosphate acyltransferase)
Phosphatidic acid phosphatase type 2/haloperoxidase, and Ether lipid metabolism: SHE57482.1 (Undecaprenyl-diphosphatase); SHE64650.1 (Undecaprenyl-diphosphatase); SHF05349.1 (Undecaprenyl-diphosphatase); SHF26957.1 (PAP2 superfamily protein); SHF68193.1 (Phospholipase C); uppP (Undecaprenyl-diphosphatase)
Alkaline phosphatase activity, and PLC-like phosphodiesterase, TIM beta/alpha-barrel domain superfamily: SHE79504.1 (Glycerophosphoryl diester phosphodiesterase family protein); SHE61032.1 (Hypothetical protein); SHE66564.1 (Glycerophosphoryl diester phosphodiesterase); SHF44310.1 (Alkaline phosphatase D); SHF67033.1 (Glycerophosphoryl diester phosphodiesterase); SHG13672.1 (Alkaline phosphatase D); SHG27225.1 (Alkaline phosphatase); aprZ (Alkaline phosphatase); SHG82245.1 (Alkaline phosphatase); SHH01487.1 (Tetratricopeptide repeat-containing protein)
Alkaline phosphatase activity: SHE79504.1 (Glycerophosphoryl diester phosphodiesterase family protein); SHF44310.1 (Alkaline phosphatase D); SHG13672.1 (Alkaline phosphatase D); SHG27225.1 (Alkaline phosphatase); SHG82245.1 (Alkaline phosphatase)
Mixed, incl. Phospholipid metabolism, and CDP-alcohol phosphatidyltransferase: SHE77871.1 (CDP-diacylglycerol---serine O-phosphatidyltransferase); psd (Phosphatidylserine decarboxylase); SHE49204.1 (HAD-superfamily subfamily IB hydrolase, TIGR01490); SHF34436.1 (Hypothetical protein); SHF34503.1 (Helix-turn-helix domain-containing protein); SHF34538.1 (Nicotinamide-nucleotide amidase); SHF34567.1 (CDP-diacylglycerol--glycerol-3-phosphate 3-phosphatidyltransferase); rimO (SSU ribosomal protein S12P methylthiotransferase); SHF94015.1 (Hypothetical protein); SHF94040.1 (L-ascorbate metabolism protein UlaG, beta-lactamase superfamily); SHG04798.1 (Hypothetical protein); SHG04886.1 (Putative hemolysin); SHG04912.1 (1-acyl-sn-glycerol-3-phosphate acyltransferases); mnmA (tRNA (5-methylaminomethyl-2-thiouridylate)-methyltransferase); SHG12558.1 (CDP-diacylglycerol--glycerol-3-phosphate 3-phosphatidyltransferase); SHG24068.1 (Phosphatidylserine decarboxylase); SHG63203.1 (Phospholipid N-methyltransferase); SHG68666.1 (Cardiolipin synthase); SHG90048.1 (N-Dimethylarginine dimethylaminohydrolase); SHG90078.1 (Phosphatidylserine decarboxylase)
Mixed, incl. Phospholipid metabolism, and CDP-alcohol phosphatidyltransferase: SHE77871.1 (CDP-diacylglycerol---serine O-phosphatidyltransferase); psd (Phosphatidylserine decarboxylase); SHE49204.1 (HAD-superfamily subfamily IB hydrolase, TIGR01490); SHF34436.1 (Hypothetical protein); SHF34503.1 (Helix-turn-helix domain-containing protein); SHF34538.1 (Nicotinamide-nucleotide amidase); SHF34567.1 (CDP-diacylglycerol--glycerol-3-phosphate 3-phosphatidyltransferase); rimO (SSU ribosomal protein S12P methylthiotransferase); SHG12558.1 (CDP-diacylglycerol--glycerol-3-phosphate 3-phosphatidyltransferase); SHG24068.1 (Phosphatidylserine decarboxylase); SHG63203.1 (Phospholipid N-methyltransferase); SHG68666.1 (Cardiolipin synthase); SHG90048.1 (N-Dimethylarginine dimethylaminohydrolase); SHG90078.1 (Phosphatidylserine decarboxylase)
CDP-alcohol phosphatidyltransferase, and Phosphatidylserine decarboxylase: SHE77871.1 (CDP-diacylglycerol---serine O-phosphatidyltransferase); psd (Phosphatidylserine decarboxylase); SHE49204.1 (HAD-superfamily subfamily IB hydrolase, TIGR01490); SHG12558.1 (CDP-diacylglycerol--glycerol-3-phosphate 3-phosphatidyltransferase); SHG24068.1 (Phosphatidylserine decarboxylase); SHG63203.1 (Phospholipid N-methyltransferase); SHG68666.1 (Cardiolipin synthase)
Mixed, incl. TRAM domain, and CDP-diacylglycerol--glycerol-3-phosphate 3-phosphatidyltransferase: SHF34436.1 (Hypothetical protein); SHF34503.1 (Helix-turn-helix domain-containing protein); SHF34538.1 (Nicotinamide-nucleotide amidase); SHF34567.1 (CDP-diacylglycerol--glycerol-3-phosphate 3-phosphatidyltransferase); rimO (SSU ribosomal protein S12P methylthiotransferase)
NADP-dependent oxidoreductase domain superfamily, and HAD-superfamily hydrolase, subfamily IIB: SHE55474.1 (Hypothetical protein); SHE55507.1 (Hypothetical protein); SHE55542.1 (Predicted oxidoreductase); SHE65463.1 (Predicted oxidoreductase); SHF09307.1 (Predicted oxidoreductase); SHF09395.1 (Predicted oxidoreductase); SHF14269.1 (Aldo/keto reductase); SHF26365.1 (NAD(P)-dependent dehydrogenase, short-chain alcohol dehydrogenase fami); SHF26390.1 (Predicted oxidoreductase); SHF45575.1 (Predicted oxidoreductase); SHF26450.1 (Helix-turn-helix domain-containing protein); SHF58737.1 (Predicted dehydrogenase); SHF85067.1 (Protein phosphatase); SHF85095.1 (Hypothetical protein); SHF91540.1 (Hypothetical protein); SHF91567.1 (Predicted oxidoreductase); SHG14758.1 (Methyltransferase, TIGR00027 family); SHG14877.1 (Aldo/keto reductase); SHG25900.1 (Predicted oxidoreductase); SHG21352.1 (Predicted oxidoreductase); SHG27331.1 (Predicted oxidoreductase); SHG69487.1 (Hypothetical protein); SHG69524.1 (Hypothetical protein)
NADP-dependent oxidoreductase domain superfamily, and Homoserine dehydrogenase, NAD binding domain: SHE65463.1 (Predicted oxidoreductase); SHF09307.1 (Predicted oxidoreductase); SHF09395.1 (Predicted oxidoreductase); SHF14269.1 (Aldo/keto reductase); SHF45575.1 (Predicted oxidoreductase); SHF58737.1 (Predicted dehydrogenase); SHF85067.1 (Protein phosphatase); SHF85095.1 (Hypothetical protein); SHF91540.1 (Hypothetical protein); SHF91567.1 (Predicted oxidoreductase); SHG14758.1 (Methyltransferase, TIGR00027 family); SHG14877.1 (Aldo/keto reductase); SHG25900.1 (Predicted oxidoreductase); SHG21352.1 (Predicted oxidoreductase); SHG27331.1 (Predicted oxidoreductase); SHG69487.1 (Hypothetical protein); SHG69524.1 (Hypothetical protein)
NADP-dependent oxidoreductase domain superfamily: SHE65463.1 (Predicted oxidoreductase); SHF09307.1 (Predicted oxidoreductase); SHF14269.1 (Aldo/keto reductase); SHF45575.1 (Predicted oxidoreductase); SHF58737.1 (Predicted dehydrogenase); SHG14877.1 (Aldo/keto reductase); SHG25900.1 (Predicted oxidoreductase); SHG21352.1 (Predicted oxidoreductase); SHG27331.1 (Predicted oxidoreductase); SHG69487.1 (Hypothetical protein); SHG69524.1 (Hypothetical protein)
Lactone biosynthetic process, and Homoserine dehydrogenase, NAD binding domain: SHF14269.1 (Aldo/keto reductase); SHF58737.1 (Predicted dehydrogenase); SHG14877.1 (Aldo/keto reductase); SHG21352.1 (Predicted oxidoreductase); SHG27331.1 (Predicted oxidoreductase)
Mixed, incl. Nitrate metabolic process, and Prosthetic group metabolic process: SHE78006.1 (Molybdopterin molybdochelatase); moaC (Cyclic pyranopterin monophosphate synthase subunit MoaC); SHE79439.1 (Molybdenum cofactor synthesis domain-containing protein); SHE79534.1 (Molybdopterin converting factor, small subunit); moaA (Cyclic pyranopterin phosphate synthase); SHE79604.1 (DNA-binding transcriptional regulator, MarR family); SHE79640.1 (Molybdenum-pterin binding domain-containing protein); SHE79673.1 (Molybdate transport system substrate-binding protein); SHE79711.1 (Molybdate transport system permease protein); SHE79743.1 (Molybdate transport system ATP-binding protein); SHE79778.1 (NagD protein); SHE66913.1 (Hypothetical protein); SHE98778.1 (Hypothetical protein); SHE98816.1 (Ferredoxin subunit of nitrite reductase or a ring-hydroxylating dioxyg); SHE98852.1 (Ferredoxin subunit of nitrite reductase or a ring-hydroxylating dioxyg); SHF00364.1 (3-phenylpropionate/trans-cinnamate dioxygenase ferredoxin subunit); SHF36332.1 (uroporphyrin-III C-methyltransferase / precorrin-2 dehydrogenase / sir); SHF37976.1 (Thiosulfate/3-mercaptopyruvate sulfurtransferase); SHF40375.1 (ferredoxin--NADP+ reductase); SHF42648.1 (Sulfite reductase (ferredoxin)); SHF42677.1 (Hypothetical protein); SHF42702.1 (Phosphoadenosine phosphosulfate reductase); SHF42721.1 (Sulfate adenylyltransferase subunit 2); SHF42749.1 (Sulfate adenylyltransferase subunit 1); SHF44534.1 (Oxidoreductase alpha (molybdopterin) subunit); fdhD (FdhD protein); SHF45226.1 (Menaquinol-cytochrome c reductase cytochrome c1 subunit precursor); SHF29012.1 (Sugar phosphate permease); SHF29043.1 (Uncharacterized membrane protein YdjX, TVP38/TMEM64 family, SNARE-asso); SHF57861.1 (Valine dehydrogenase (NAD)); SHF82862.1 (Reductase C-terminal); SHF85181.1 (Ferredoxin-NADP reductase); hcp (Hydroxylamine reductase precursor); SHF85237.1 (MFS transporter, NNP family, nitrate/nitrite transporter); SHF85269.1 (Respiratory nitrate reductase alpha subunit apoprotein); SHF85297.1 (Respiratory nitrate reductase beta subunit); SHF85330.1 (Respiratory nitrate reductase chaperone NarJ); SHF85361.1 (Nitrate reductase gamma subunit); SHF85392.1 (Respiratory nitrate reductase alpha subunit apoprotein); SHF85437.1 (Respiratory nitrate reductase beta subunit); SHF85465.1 (Respiratory nitrate reductase chaperone NarJ); SHF85491.1 (Nitrate reductase gamma subunit); SHF92466.1 (DMSO/TMAO reductase YedYZ, molybdopterin-dependent catalytic subunit); SHF93637.1 (Hemerythrin HHE cation binding domain-containing protein); SHF81629.1 (precorrin-3B synthase); SHF99911.1 (DMSO/TMAO reductase YedYZ, molybdopterin-dependent catalytic subunit); SHG27176.1 (Hypothetical protein); SHG36679.1 (Assimilatory nitrate reductase catalytic subunit); SHG36711.1 (Assimilatory nitrate reductase electron transfer subunit); SHG36745.1 (MFS transporter, NNP family, nitrate/nitrite transporter); SHG36773.1 (Nitrite reductase (NADH) large subunit); SHG36807.1 (Nitrite reductase (NADH) small subunit); SHG36839.1 (uroporphyrinogen-III synthase); SHG36874.1 (Sirohydrochlorin ferrochelatase); SHG57438.1 (Molybdopterin molybdotransferase); SHG57656.1 (Molybdenum cofactor synthesis domain-containing protein); SHG67046.1 (Molybdopterin-guanine dinucleotide biosynthesis protein A); SHH10169.1 (Reductase C-terminal)
Mixed, incl. Nitrate metabolic process, and Sulfate assimilation: SHE98778.1 (Hypothetical protein); SHE98816.1 (Ferredoxin subunit of nitrite reductase or a ring-hydroxylating dioxyg); SHE98852.1 (Ferredoxin subunit of nitrite reductase or a ring-hydroxylating dioxyg); SHF00364.1 (3-phenylpropionate/trans-cinnamate dioxygenase ferredoxin subunit); SHF36332.1 (uroporphyrin-III C-methyltransferase / precorrin-2 dehydrogenase / sir); SHF37976.1 (Thiosulfate/3-mercaptopyruvate sulfurtransferase); SHF40375.1 (ferredoxin--NADP+ reductase); SHF42648.1 (Sulfite reductase (ferredoxin)); SHF42677.1 (Hypothetical protein); SHF42702.1 (Phosphoadenosine phosphosulfate reductase); SHF42721.1 (Sulfate adenylyltransferase subunit 2); SHF42749.1 (Sulfate adenylyltransferase subunit 1); SHF45226.1 (Menaquinol-cytochrome c reductase cytochrome c1 subunit precursor); SHF29012.1 (Sugar phosphate permease); SHF29043.1 (Uncharacterized membrane protein YdjX, TVP38/TMEM64 family, SNARE-asso); SHF57861.1 (Valine dehydrogenase (NAD)); SHF82862.1 (Reductase C-terminal); SHF85181.1 (Ferredoxin-NADP reductase); hcp (Hydroxylamine reductase precursor); SHF85237.1 (MFS transporter, NNP family, nitrate/nitrite transporter); SHF85269.1 (Respiratory nitrate reductase alpha subunit apoprotein); SHF85297.1 (Respiratory nitrate reductase beta subunit); SHF85330.1 (Respiratory nitrate reductase chaperone NarJ); SHF85361.1 (Nitrate reductase gamma subunit); SHF85392.1 (Respiratory nitrate reductase alpha subunit apoprotein); SHF85437.1 (Respiratory nitrate reductase beta subunit); SHF85465.1 (Respiratory nitrate reductase chaperone NarJ); SHF85491.1 (Nitrate reductase gamma subunit); SHF92466.1 (DMSO/TMAO reductase YedYZ, molybdopterin-dependent catalytic subunit); SHF93637.1 (Hemerythrin HHE cation binding domain-containing protein); SHF81629.1 (precorrin-3B synthase); SHF99911.1 (DMSO/TMAO reductase YedYZ, molybdopterin-dependent catalytic subunit); SHG36679.1 (Assimilatory nitrate reductase catalytic subunit); SHG36711.1 (Assimilatory nitrate reductase electron transfer subunit); SHG36745.1 (MFS transporter, NNP family, nitrate/nitrite transporter); SHG36773.1 (Nitrite reductase (NADH) large subunit); SHG36807.1 (Nitrite reductase (NADH) small subunit); SHG36839.1 (uroporphyrinogen-III synthase); SHG36874.1 (Sirohydrochlorin ferrochelatase); SHH10169.1 (Reductase C-terminal)
Mixed, incl. Nitrate metabolic process, and FAD/NAD-linked reductase, dimerisation domain superfamily: SHE98852.1 (Ferredoxin subunit of nitrite reductase or a ring-hydroxylating dioxyg); SHF00364.1 (3-phenylpropionate/trans-cinnamate dioxygenase ferredoxin subunit); SHF36332.1 (uroporphyrin-III C-methyltransferase / precorrin-2 dehydrogenase / sir); SHF57861.1 (Valine dehydrogenase (NAD)); SHF82862.1 (Reductase C-terminal); SHF85181.1 (Ferredoxin-NADP reductase); hcp (Hydroxylamine reductase precursor); SHF85237.1 (MFS transporter, NNP family, nitrate/nitrite transporter); SHF85269.1 (Respiratory nitrate reductase alpha subunit apoprotein); SHF85297.1 (Respiratory nitrate reductase beta subunit); SHF85330.1 (Respiratory nitrate reductase chaperone NarJ); SHF85361.1 (Nitrate reductase gamma subunit); SHF85392.1 (Respiratory nitrate reductase alpha subunit apoprotein); SHF85437.1 (Respiratory nitrate reductase beta subunit); SHF85465.1 (Respiratory nitrate reductase chaperone NarJ); SHF85491.1 (Nitrate reductase gamma subunit); SHF93637.1 (Hemerythrin HHE cation binding domain-containing protein); SHG36679.1 (Assimilatory nitrate reductase catalytic subunit); SHG36711.1 (Assimilatory nitrate reductase electron transfer subunit); SHG36745.1 (MFS transporter, NNP family, nitrate/nitrite transporter); SHG36773.1 (Nitrite reductase (NADH) large subunit); SHG36807.1 (Nitrite reductase (NADH) small subunit); SHG36839.1 (uroporphyrinogen-III synthase); SHG36874.1 (Sirohydrochlorin ferrochelatase); SHH10169.1 (Reductase C-terminal)
Nitrate metabolic process, and CbiX: SHF36332.1 (uroporphyrin-III C-methyltransferase / precorrin-2 dehydrogenase / sir); SHF85237.1 (MFS transporter, NNP family, nitrate/nitrite transporter); SHF85269.1 (Respiratory nitrate reductase alpha subunit apoprotein); SHF85297.1 (Respiratory nitrate reductase beta subunit); SHF85330.1 (Respiratory nitrate reductase chaperone NarJ); SHF85361.1 (Nitrate reductase gamma subunit); SHF85392.1 (Respiratory nitrate reductase alpha subunit apoprotein); SHF85437.1 (Respiratory nitrate reductase beta subunit); SHF85465.1 (Respiratory nitrate reductase chaperone NarJ); SHF85491.1 (Nitrate reductase gamma subunit); SHG36679.1 (Assimilatory nitrate reductase catalytic subunit); SHG36711.1 (Assimilatory nitrate reductase electron transfer subunit); SHG36745.1 (MFS transporter, NNP family, nitrate/nitrite transporter); SHG36773.1 (Nitrite reductase (NADH) large subunit); SHG36807.1 (Nitrite reductase (NADH) small subunit); SHG36839.1 (uroporphyrinogen-III synthase); SHG36874.1 (Sirohydrochlorin ferrochelatase)
Nitrate metabolic process: SHF85237.1 (MFS transporter, NNP family, nitrate/nitrite transporter); SHF85269.1 (Respiratory nitrate reductase alpha subunit apoprotein); SHF85297.1 (Respiratory nitrate reductase beta subunit); SHF85330.1 (Respiratory nitrate reductase chaperone NarJ); SHF85361.1 (Nitrate reductase gamma subunit)
Nitrite reductase activity, and Nitrate import: SHG36679.1 (Assimilatory nitrate reductase catalytic subunit); SHG36711.1 (Assimilatory nitrate reductase electron transfer subunit); SHG36745.1 (MFS transporter, NNP family, nitrate/nitrite transporter); SHG36773.1 (Nitrite reductase (NADH) large subunit); SHG36807.1 (Nitrite reductase (NADH) small subunit)
Mixed, incl. Reductase C-terminal, and Rieske-like [2Fe-2S] domain: SHF00364.1 (3-phenylpropionate/trans-cinnamate dioxygenase ferredoxin subunit); SHF57861.1 (Valine dehydrogenase (NAD)); SHF82862.1 (Reductase C-terminal); SHF85181.1 (Ferredoxin-NADP reductase); hcp (Hydroxylamine reductase precursor); SHF93637.1 (Hemerythrin HHE cation binding domain-containing protein); SHH10169.1 (Reductase C-terminal)
Mixed, incl. Sulfate assimilation, and Oxidoreductase molybdopterin binding domain: SHF37976.1 (Thiosulfate/3-mercaptopyruvate sulfurtransferase); SHF40375.1 (ferredoxin--NADP+ reductase); SHF42648.1 (Sulfite reductase (ferredoxin)); SHF42677.1 (Hypothetical protein); SHF42702.1 (Phosphoadenosine phosphosulfate reductase); SHF42721.1 (Sulfate adenylyltransferase subunit 2); SHF42749.1 (Sulfate adenylyltransferase subunit 1); SHF45226.1 (Menaquinol-cytochrome c reductase cytochrome c1 subunit precursor); SHF92466.1 (DMSO/TMAO reductase YedYZ, molybdopterin-dependent catalytic subunit); SHF81629.1 (precorrin-3B synthase); SHF99911.1 (DMSO/TMAO reductase YedYZ, molybdopterin-dependent catalytic subunit)
Sulfate assimilation, and Adenylyltransferase complex: SHF42648.1 (Sulfite reductase (ferredoxin)); SHF42677.1 (Hypothetical protein); SHF42702.1 (Phosphoadenosine phosphosulfate reductase); SHF42721.1 (Sulfate adenylyltransferase subunit 2); SHF42749.1 (Sulfate adenylyltransferase subunit 1)
Prosthetic group metabolic process, and Molybdate ion transport: SHE78006.1 (Molybdopterin molybdochelatase); moaC (Cyclic pyranopterin monophosphate synthase subunit MoaC); SHE79439.1 (Molybdenum cofactor synthesis domain-containing protein); SHE79534.1 (Molybdopterin converting factor, small subunit); moaA (Cyclic pyranopterin phosphate synthase); SHE79604.1 (DNA-binding transcriptional regulator, MarR family); SHE79640.1 (Molybdenum-pterin binding domain-containing protein); SHE79673.1 (Molybdate transport system substrate-binding protein); SHE79711.1 (Molybdate transport system permease protein); SHE79743.1 (Molybdate transport system ATP-binding protein); SHE79778.1 (NagD protein); SHE66913.1 (Hypothetical protein); SHF44534.1 (Oxidoreductase alpha (molybdopterin) subunit); fdhD (FdhD protein); SHG27176.1 (Hypothetical protein); SHG57438.1 (Molybdopterin molybdotransferase); SHG57656.1 (Molybdenum cofactor synthesis domain-containing protein); SHG67046.1 (Molybdopterin-guanine dinucleotide biosynthesis protein A)
Prosthetic group metabolic process: SHE78006.1 (Molybdopterin molybdochelatase); moaC (Cyclic pyranopterin monophosphate synthase subunit MoaC); SHE79439.1 (Molybdenum cofactor synthesis domain-containing protein); SHE79534.1 (Molybdopterin converting factor, small subunit); moaA (Cyclic pyranopterin phosphate synthase); SHE66913.1 (Hypothetical protein); SHF44534.1 (Oxidoreductase alpha (molybdopterin) subunit); fdhD (FdhD protein); SHG27176.1 (Hypothetical protein); SHG57438.1 (Molybdopterin molybdotransferase); SHG57656.1 (Molybdenum cofactor synthesis domain-containing protein); SHG67046.1 (Molybdopterin-guanine dinucleotide biosynthesis protein A)
Prosthetic group metabolic process: SHE78006.1 (Molybdopterin molybdochelatase); moaC (Cyclic pyranopterin monophosphate synthase subunit MoaC); SHE79439.1 (Molybdenum cofactor synthesis domain-containing protein); SHE79534.1 (Molybdopterin converting factor, small subunit); moaA (Cyclic pyranopterin phosphate synthase); SHG57438.1 (Molybdopterin molybdotransferase); SHG57656.1 (Molybdenum cofactor synthesis domain-containing protein)
